L-methionine biosynthesis via de novo pathway in Cudoniella acicularis

Class: Amino-acid biosynthesis. Proteins placed by automatic annotation (unreviewed entries).

Sub-pathway: L-homoserine from L-aspartate
Step 2 of 3: aspartate-semialdehyde dehydrogenase (EC 1.2.1.11). Genes: G7Y89_g8142 (A0A8H4W3V7)
  L-aspartate 4-semialdehyde + phosphate + NADP(+) = 4-phospho-L-aspartate + NADPH + H(+) [RHEA:24284]
Step 3 of 3: homoserine dehydrogenase (EC 1.1.1.3). Genes: G7Y89_g9090 (A0A8H4RGW2)
  L-homoserine + NADP(+) = L-aspartate 4-semialdehyde + NADPH + H(+) [RHEA:15761]

Not placed at a step:
Other members. Genes: G7Y89_g14790 (A0A8H4QZD1)
